Phosphatidylglycerol biosynthesis in Syntrophomonas wolfei subsp. wolfei str. Goettingen G311

Class: Phospholipid metabolism. Proteins placed by automatic annotation (unreviewed entries).

Sub-pathway: phosphatidylglycerol from CDP-diacylglycerol
Step 1 of 2: CDP-diacylglycerol--glycerol-3-phosphate 1-phosphatidyltransferase (EC 2.7.8.5). Genes: Swol_1261 (Q0AXI4)
  a CDP-1,2-diacyl-sn-glycerol + sn-glycerol 3-phosphate = a 1,2-diacyl-sn-glycero-3-phospho-(1'-sn-glycero-3'-phosphate) + CMP + H(+) [RHEA:12593]
